A KEGG organism pathway
Organism: Methanosphaera stadtmanae (Prokaryotes > Archaea > Methanobacteriota > Methanosphaera)
The steps and any description are KEGG's general ones. This genome's genes are matched to them by orthology.

[Reactions]
  L-Methionine => S-Adenosyl-L-methionine. Orthophosphate + Diphosphate + S-Adenosyl-L-methionine <=> ATP + L-Methionine + H2O (R00177, EC 2.5.1.6). Catalysed by S-adenosylmethionine synthetase: mat (Msp_1470).
  3-Dehydroshikimate => 3,5-Dehydroshikimate. 3-Dehydroshikimate + NADP+ <=> 3,5-Dehydroshikimate + NADPH + H+ (R12885, EC 1.1.1.25). Catalysed by shikimate dehydrogenase: aroE (Msp_0647).

[Compounds on the reference map, across all species]
S-Adenosyl-L-methionine; Acetyl-CoA; Oxaloacetate; L-Aspartate; L-Methionine; Phosphoenolpyruvate; L-Tryptophan; L-Phenylalanine; L-Tyrosine; Malonyl-CoA; Anthranilate; Agmatine; p-Coumaroyl-CoA; Chorismate; Prephenate; Caffeoyl-CoA; Geranylgeranyl diphosphate; Feruloyl-CoA; trans-Cinnamate; trans,trans-Farnesyl diphosphate; Indole; Shikimate; Coniferyl alcohol; Squalene; Bergaptol; Xanthotoxol; (S)-2,3-Epoxysqualene; 1-O-Galloyl-beta-D-glucose; 3-(2-Hydroxyphenyl)propanoate; Gallate; Scopolin; Bergapten; Scopoletin; trans-2-Hydroxycinnamate; Xanthotoxin; Isopimpinellin; Dihydrocoumarin; 3-Dehydroshikimate; 5-Hydroxyxanthotoxin; Indoleglycerol phosphate; p-Coumaroylagmatine; Pentagalloylglucose; DIMBOA-glucoside; trans-beta-D-Glucosyl-2-hydroxycinnamate; Nicotianamine; (+)-Pinoresinol; cis-2-Hydroxycinnamate; cis-beta-D-Glucosyl-2-hydroxycinnamate; Coumarin; Zeaxanthin; Dronabinol; Cannabidiol; Gramine; Hordatine A; Hordatine B; Crocetin; Crocin; beta-Amyrin; Echinocystic acid; Ginsenoside Rg1; Quillaic acid; Angelicin; Esculetin; Fraxetin; Marmesin; Psoralen; Scoparone; Umbelliferone; Deoxypodophyllotoxin; Dihydroanhydropodorhizol; Lariciresinol; Matairesinol; Cannabidiolic acid; Podophyllotoxin; 3-Hydroxyindolin-2-one; Indolin-2-one; 2'-Deoxymugineic acid; 3''-Deamino-3''-oxonicotianamine; Mugineic acid; 3-Epihydroxymugineic acid; 3-Epihydroxy-2'-deoxymugineic acid; HBOA; DIBOA; DIBOA-glucoside; Picrocrocin; Safranal; Oleanolic acid; trans-Crocetin (beta-D-glucosyl) (beta-D-gentibiosyl) ester; TRIBOA-glucoside; Isoscopoletin; Osthenol; Demethylsuberosin; Secoisolariciresinol; Feruloylagmatine; (+)-Columbianetin; Crocetin dialdehyde; (3S)-3-Hydroxycyclocitral; Dammarenediol-II; beta-D-Glucosyl crocetin; Bis(beta-D-glucosyl) crocetin; beta-D-Gentiobiosyl crocetin; Cannabigerolate; 3,5,7-Trioxododecanoyl-CoA; 2,4-Dihydroxy-6-pentylbenzoate; (-)-Lariciresinol; (-)-Pinoresinol; (+)-Secoisolariciresinol; Ginsenoside Rb1; Protopanaxadiol; Protopanaxatriol; Ginsenoside Rd; Ginsenoside Rg3; Ginsenoside F2; Ginsenoside F1; beta-Citraurin; Bursehernin; (-)-5'-Demethylyatein; Pluviatolide; 6-Hydroxyferuloyl-CoA; 3-(Aminomethyl)indole; (1H-Indol-3-yl)-N-methylmethanamine; Delta9-Tetrahydrocannabinolate; Sideretin; 2,4-Dihydroxycinnamoyl-CoA; Ginsenoside C-K; (20S)-Ginsenoside Rh2; Ginsenoside Rh1; Bergamottin; Epoxybergamottin; 6',7'-Dihydroxybergamottin; 3,5-Dehydroshikimate; 5,8-Dihydroxypsoralen; 8-Hydroxybergapten; 6,7,8-Trihydroxycoumarin; Quillaic acid 3-O-beta-D-glucuronide; Quillaic acid 3-O-beta-D-galactosyl-1,2-beta-D-glucuronide; Quillaic acid 3-O-beta-D-xylosyl-1,3-(beta-D-galactosyl-1,2)-beta-D-glucuronide; Quillaic acid 3-O-alpha-L-rhamnosyl-1,3-(beta-D-galactosyl-1,2)-beta-D-glucuronide; Quillaic acid 3-O-beta-D-xylosyl-1,3-(beta-D-galactosyl-1,2)-beta-D-glucuronide-28-O-beta-D-fucoside; Quillaic acid 3-O-alpha-L-rhamnosyl-1,3-(beta-D-galactosyl-1,2)-beta-D-glucuronide-28-O-beta-D-fucoside; Quillaic acid 3-O-beta-D-xylosyl-1,3-(beta-D-galactosyl-1,2)-beta-D-glucuronide-28-O-alpha-L-rhamnosyl-1,2-beta-D-fucoside; Quillaic acid 3-O-alpha-L-rhamnosyl-1,3-(beta-D-galactosyl-1,2)-beta-D-glucuronide-28-O-alpha-L-rhamnosyl-1,2-beta-D-fucoside; Quillaic acid 3-O-beta-D-xylosyl-1,3-(beta-D-galactosyl-1,2)-beta-D-glucuronide-28-O-beta-D-xylosyl-1,4-alpha-L-rhamnosyl-1,2-beta-D-fucoside; Quillaic acid 3-O-alpha-L-rhamnosyl-1,3-(beta-D-galactosyl-1,2)-beta-D-glucuronide-28-O-beta-D-xylosyl-1,4-alpha-L-rhamnosyl-1,2-beta-D-fucoside; Quillaic acid 3-O-beta-D-xylosyl-1,3-(beta-D-galactosyl-1,2)-beta-D-glucuronide-28-O-beta-D-xylosyl-1,3-beta-D-xylosyl-1,4-alpha-L-rhamnosyl-1,2-beta-D-fucoside; Quillaic acid 3-O-alpha-L-rhamnosyl-1,3-(beta-D-galactosyl-1,2)-beta-D-glucuronide-28-O-beta-D-xylosyl-1,3-beta-D-xylosyl-1,4-alpha-L-rhamnosyl-1,2-beta-D-fucoside; Quillaic acid 3-O-beta-D-xylosyl-1,3-(beta-D-galactosyl-1,2)-beta-D-glucuronide-28-O-beta-D-apiosyl-1,3-beta-D-xylosyl-1,4-alpha-L-rhamnosyl-1,2-beta-D-fucoside; Quillaic acid 3-O-alpha-L-rhamnosyl-1,3-(beta-D-galactosyl-1,2)-beta-D-glucuronide-28-O-beta-D-apiosyl-1,3-beta-D-xylosyl-1,4-alpha-L-rhamnosyl-1,2-beta-D-fucoside; Quillaic acid 3-O-beta-D-xylosyl-1,3-(beta-D-galactosyl-1,2)-beta-D-glucuronide 28-O-beta-D-apiosyl-1,3-beta-D-xylosyl-1,4-(beta-D-glucosyl-1,3)-alpha-L-rhamnosyl-1,2-(alpha-L-rhamnosyl-1,3)-4-O-acetyl-beta-D-fucoside

Name of this pathway: Biosynthesis of various plant secondary metabolites - Methanosphaera stadtmanae
KEGG pathway mst00999
Class: Metabolism > Biosynthesis of other secondary metabolites

[Related pathways]
  Glycolysis / Gluconeogenesis; Citrate cycle (TCA cycle); Cysteine and methionine metabolism; Phenylalanine, tyrosine and tryptophan biosynthesis; Terpenoid backbone biosynthesis
